Organism: Puccinia graminis f. sp. tritici. Proteins placed by automatic annotation (unreviewed entries).

Member: ribonucleoside-diphosphate reductase (EC 1.17.4.1). Genes: CDC22_1 (PGT21_036087, A0A5B0NIR6), CDC22_2 (PGT21_036425, A0A5B0PKE2)
  a 2'-deoxyribonucleoside 5'-diphosphate + [thioredoxin]-disulfide + H2O = a ribonucleoside 5'-diphosphate + [thioredoxin]-dithiol [RHEA:23252]

Pathway: DNA replication (genetic information processing) in Puccinia graminis f. sp. tritici.
